Cell cycle organisation > cell cycle control > cyclin-dependent regulation > cyclin-dependent protein kinase complex > catalytic component CDKC
Helianthus annuus, MapMan bin assignment (PLAZA 5.0)

Identifier: 13.1.1.2.3
Parent bin: Cell cycle organisation > cell cycle control > cyclin-dependent regulation > cyclin-dependent protein kinase complex

Genes assigned to this bin (2):
- HanXRQChr11g0322641
- HanXRQChr15g0469221
